One subsystem of AGORA2 Rubrobacter radiotolerans DSM 5868, a genome-scale metabolic model of Rubrobacter radiotolerans DSM 5868, version 2.01: 5 reactions and 10 genes.

reaction | equation | compartment | EC | gene rule | PMID
UTP-Glucose-1-Phosphate Uridylyltransferase | D-Glucose 1-phosphate + H+ + UTP <=> Diphosphate + UDPglucose | cytosol | 2.7.7.9 | - | -
UDPglucose 4-Epimerase | UDPglucose <=> UDP-D-galactose(2-) | cytosol | 5.1.3.2 | B9A07_RS06305 or B9A07_RS15970 or B9A07_RS06240 or B9A07_RS13100 or B9A07_RS13875 or B9A07_RS01175 or B9A07_RS11240 | -
Galactose-1-Phosphate Uridylyltransferase | D-galactopyranose 1-phosphate + H+ + UTP <=> Diphosphate + UDP-D-galactose(2-) | cytosol | 2.7.7.10, 2.7.7.64 | B9A07_RS11245 | -
b-galactosidase | H2O + Lactose => D-Galactose + D-glucose | cytosol | 3.2.1.23 | B9A07_RS00785 | -
Galactokinase | ATP + D-Galactose => ADP + D-galactopyranose 1-phosphate + H+ | cytosol | 2.7.1.6 | B9A07_RS11235 | -

Genes: B9A07_RS11235, B9A07_RS11245, B9A07_RS00785, B9A07_RS06305, B9A07_RS15970, B9A07_RS06240, B9A07_RS13100, B9A07_RS13875, B9A07_RS01175, B9A07_RS11240

Subsystem: Galactose metabolism